Clusters of the STRING functional association network
Organism: Oryza glaberrima
Each line gives the genes, then the name.

G2XLL3_ORYGL, I1NN30_ORYGL, I1NQ86_ORYGL, I1NRL0_ORYGL, I1NRN0_ORYGL, I1NRN2_ORYGL, I1NRZ7_ORYGL, I1NS89_ORYGL, I1NSL0_ORYGL, I1NVB6_ORYGL, I1NYJ8_ORYGL, I1NZ38_ORYGL, I1P558_ORYGL, I1PA76_ORYGL, I1PC28_ORYGL, I1PCY1_ORYGL, I1PJV2_ORYGL, I1PL84_ORYGL, I1PQN6_ORYGL, I1PR87_ORYGL, I1PSA0_ORYGL, I1PUL4_ORYGL, I1PV02_ORYGL, I1PV42_ORYGL, I1PVT8_ORYGL, I1PWF7_ORYGL, I1PZ39_ORYGL, I1PZB1_ORYGL, I1Q116_ORYGL, I1Q1U7_ORYGL, I1Q734_ORYGL, I1Q8G5_ORYGL, I1Q8K9_ORYGL, I1Q8V2_ORYGL, I1QAB1_ORYGL, I1QE59_ORYGL, I1QFH6_ORYGL, I1QFH8_ORYGL, I1QHT6_ORYGL, I1QII1_ORYGL, I1QLH3_ORYGL, I1QLI5_ORYGL, I1QLX1_ORYGL, I1QMC6_ORYGL, I1QMT6_ORYGL, I1QS68_ORYGL, I1QU22_ORYGL, I1QX98_ORYGL, I1R0G7_ORYGL, I1R2B4_ORYGL, I1R324_ORYGL, I1R3W0_ORYGL, I1R569_ORYGL -> Mixed, incl. Phytocyanin, and No apical meristem (NAM) protein
I1NRL0_ORYGL, I1NRN2_ORYGL, I1NRZ7_ORYGL, I1NVB6_ORYGL, I1NZ38_ORYGL, I1PA76_ORYGL, I1PC28_ORYGL, I1PCY1_ORYGL, I1PL84_ORYGL, I1PQN6_ORYGL, I1PR87_ORYGL, I1PSA0_ORYGL, I1PUL4_ORYGL, I1PV02_ORYGL, I1PV42_ORYGL, I1PVT8_ORYGL, I1PWF7_ORYGL, I1PZ39_ORYGL, I1Q116_ORYGL, I1Q1U7_ORYGL, I1Q8K9_ORYGL, I1QAB1_ORYGL, I1QFH6_ORYGL, I1QLH3_ORYGL, I1QLI5_ORYGL, I1QMC6_ORYGL, I1QMT6_ORYGL, I1QS68_ORYGL, I1QU22_ORYGL, I1R0G7_ORYGL, I1R2B4_ORYGL, I1R3W0_ORYGL, I1R569_ORYGL -> Mostly uncharacterized, incl. GRAS domain family, and Response to nematode
I1NRL0_ORYGL, I1NRN2_ORYGL, I1NRZ7_ORYGL, I1NZ38_ORYGL, I1PA76_ORYGL, I1PC28_ORYGL, I1PCY1_ORYGL, I1PL84_ORYGL, I1PQN6_ORYGL, I1PR87_ORYGL, I1PSA0_ORYGL, I1PV02_ORYGL, I1PV42_ORYGL, I1PZ39_ORYGL, I1Q1U7_ORYGL, I1Q8K9_ORYGL, I1QAB1_ORYGL, I1QFH6_ORYGL, I1QLH3_ORYGL, I1QLI5_ORYGL, I1QMT6_ORYGL, I1QS68_ORYGL, I1QU22_ORYGL, I1R0G7_ORYGL, I1R2B4_ORYGL, I1R3W0_ORYGL, I1R569_ORYGL -> Mostly uncharacterized, incl. GRAS domain family, and Polyketide cyclase / dehydrase and lipid transport
I1NRJ0_ORYGL, I1NSP7_ORYGL, I1Q4R9_ORYGL, I1QY48_ORYGL, I1QZW4_ORYGL -> pH reduction, and Leucine-rich repeat, typical subtype
I1NRL0_ORYGL, I1NRN2_ORYGL, I1NZ38_ORYGL, I1PA76_ORYGL, I1PC28_ORYGL, I1PCY1_ORYGL, I1PQN6_ORYGL, I1PSA0_ORYGL, I1PV02_ORYGL, I1PZ39_ORYGL, I1Q1U7_ORYGL, I1QAB1_ORYGL, I1QFH6_ORYGL, I1QLH3_ORYGL, I1QLI5_ORYGL, I1QMT6_ORYGL, I1QS68_ORYGL, I1QU22_ORYGL, I1R2B4_ORYGL, I1R3W0_ORYGL, I1R569_ORYGL -> Mostly uncharacterized, incl. GRAS domain family, and Polyketide cyclase / dehydrase and lipid transport
I1NRL0_ORYGL, I1NRN2_ORYGL, I1PA76_ORYGL, I1PC28_ORYGL, I1PCY1_ORYGL, I1PSA0_ORYGL, I1PZ39_ORYGL, I1QFH6_ORYGL, I1QLH3_ORYGL, I1QLI5_ORYGL, I1QMT6_ORYGL, I1QS68_ORYGL, I1QU22_ORYGL, I1R2B4_ORYGL, I1R3W0_ORYGL -> Mostly uncharacterized, incl. Positive regulation of brassinosteroid mediated signaling pathway, and FCS-Like Zinc finger 1/2/3
I1PA76_ORYGL, I1PC28_ORYGL, I1PZ39_ORYGL, I1QFH6_ORYGL, I1QLH3_ORYGL, I1QLI5_ORYGL, I1QMT6_ORYGL, I1QS68_ORYGL, I1QU22_ORYGL, I1R2B4_ORYGL -> Mixed, incl. FCS-Like Zinc finger 1/2/3, and Blue (type 1) copper protein, binding site
I1PA76_ORYGL, I1PZ39_ORYGL, I1QMT6_ORYGL, I1QS68_ORYGL, I1QU22_ORYGL -> Mixed, incl. FCS-Like Zinc finger 1/2/3, and Chloroplast accumulation movement
I1NRL0_ORYGL, I1NRN2_ORYGL, I1PCY1_ORYGL, I1PSA0_ORYGL, I1R3W0_ORYGL -> Mixed, incl. Positive regulation of brassinosteroid mediated signaling pathway, and Protein of unknown function (DUF1677)
I1NRZ7_ORYGL, I1PL84_ORYGL, I1PR87_ORYGL, I1Q8K9_ORYGL, I1R0G7_ORYGL -> Mixed, incl. B3 DNA binding domain, and Plantacyanin
G2XLL3_ORYGL, I1NN30_ORYGL, I1NQ86_ORYGL, I1NRN0_ORYGL, I1NS89_ORYGL, I1NSL0_ORYGL, I1NYJ8_ORYGL, I1P558_ORYGL, I1PJV2_ORYGL, I1PZB1_ORYGL, I1Q734_ORYGL, I1Q8G5_ORYGL, I1Q8V2_ORYGL, I1QE59_ORYGL, I1QFH8_ORYGL, I1QHT6_ORYGL, I1QII1_ORYGL, I1QLX1_ORYGL, I1QX98_ORYGL, I1R324_ORYGL -> Mixed, incl. Early nodulin-like protein domain, and Non-membrane spanning protein tyrosine kinase activity
G2XLL3_ORYGL, I1NN30_ORYGL, I1NQ86_ORYGL, I1NRN0_ORYGL, I1NSL0_ORYGL, I1NYJ8_ORYGL, I1PJV2_ORYGL, I1Q8G5_ORYGL, I1QFH8_ORYGL, I1QHT6_ORYGL, I1QLX1_ORYGL, I1QX98_ORYGL -> Mixed, incl. Non-membrane spanning protein tyrosine kinase activity, and DNA translocase activity
G2XLL3_ORYGL, I1NQ86_ORYGL, I1NSL0_ORYGL, I1PJV2_ORYGL, I1QHT6_ORYGL -> Mixed, incl. Fasciclin-like arabinogalactan protein, and Non-membrane spanning protein tyrosine kinase activity
I1NN30_ORYGL, I1NRN0_ORYGL, I1Q8G5_ORYGL, I1QFH8_ORYGL, I1QLX1_ORYGL -> Mixed, incl. DNA translocase activity, and Non-membrane spanning protein tyrosine kinase activity
I1NKC6_ORYGL, I1NYQ8_ORYGL, I1P1D1_ORYGL, I1P1Y3_ORYGL, I1P7S9_ORYGL, I1PC85_ORYGL, I1PDX7_ORYGL, I1PEB0_ORYGL, I1PK68_ORYGL, I1PW72_ORYGL, I1Q2B0_ORYGL, I1Q2P3_ORYGL, I1Q8K5_ORYGL, I1QDZ3_ORYGL, I1QIX8_ORYGL, I1QPS4_ORYGL, I1QUK2_ORYGL, I1QX72_ORYGL, I1QXJ3_ORYGL, I1R170_ORYGL, I1R327_ORYGL, I1R4N3_ORYGL, I1R5I4_ORYGL -> Mostly uncharacterized, incl. Ankyrin repeat protein SKIP35, and AT-rich interactive domain-containing protein 3
I1NKC6_ORYGL, I1NYQ8_ORYGL, I1P1D1_ORYGL, I1P1Y3_ORYGL, I1P7S9_ORYGL, I1PC85_ORYGL, I1PEB0_ORYGL, I1PK68_ORYGL, I1Q2P3_ORYGL, I1Q8K5_ORYGL, I1QDZ3_ORYGL, I1QIX8_ORYGL, I1QPS4_ORYGL, I1QUK2_ORYGL, I1QXJ3_ORYGL, I1R327_ORYGL, I1R4N3_ORYGL -> Mostly uncharacterized, incl. Ankyrin repeat protein SKIP35, and AT-rich interactive domain-containing protein 3
I1NKC6_ORYGL, I1NYQ8_ORYGL, I1P1D1_ORYGL, I1P7S9_ORYGL, I1PC85_ORYGL, I1PK68_ORYGL, I1Q2P3_ORYGL, I1QPS4_ORYGL, I1QUK2_ORYGL, I1QXJ3_ORYGL, I1R4N3_ORYGL -> Mostly uncharacterized, incl. Ankyrin repeat protein SKIP35, and Protein of unknown function (DUF1677)
I1NYQ8_ORYGL, I1P1D1_ORYGL, I1PK68_ORYGL, I1Q2P3_ORYGL, I1QUK2_ORYGL, I1QXJ3_ORYGL -> Mixed, incl. Ankyrin repeat protein SKIP35, and Protein of unknown function (DUF1677)
I1NKC6_ORYGL, I1P7S9_ORYGL, I1PC85_ORYGL, I1QPS4_ORYGL, I1R4N3_ORYGL -> Mixed, incl. BTB/POZ domain-containing protein, and Small auxin-up RNA
I1P1Y3_ORYGL, I1PEB0_ORYGL, I1Q8K5_ORYGL, I1QDZ3_ORYGL, I1QIX8_ORYGL, I1R327_ORYGL -> Mixed, incl. AT-rich interactive domain-containing protein 3, and The MEINOX region is comprised of two domains, KNOX1 and KNOX2. KNOX1 plays a role in suppressing target gene expression. KNOX2, essential for function, is thought to be necessary for homo-dimerisation PUBMED:11549765.
I1P738_ORYGL, I1P8H2_ORYGL, I1QLZ2_ORYGL, I1QR20_ORYGL, I1QXT6_ORYGL, I1R0T3_ORYGL -> Mixed, incl. S-locus-specific glycoprotein/EP1, and AIR12, DOMON domain
I1NMG4_ORYGL, I1NPX5_ORYGL, I1NSG5_ORYGL, I1NTG0_ORYGL, I1NWJ1_ORYGL, I1P009_ORYGL, I1P335_ORYGL, I1PH28_ORYGL, I1PQ28_ORYGL, I1PU14_ORYGL, I1PW59_ORYGL, I1QVX4_ORYGL, I1R1R9_ORYGL, I1R239_ORYGL -> Phospholipid/glycerol acyltransferase
I1NPX5_ORYGL, I1P009_ORYGL, I1P335_ORYGL, I1PQ28_ORYGL, I1R1R9_ORYGL -> Lysophospholipid acyltransferase activity, and Seed oilbody biogenesis
I1NMG4_ORYGL, I1PH28_ORYGL, I1PU14_ORYGL, I1QVX4_ORYGL, I1R239_ORYGL -> glycerol-3-phosphate 2-O-acyltransferase activity
I1P069_ORYGL, I1P120_ORYGL, I1PAV8_ORYGL, I1PFF9_ORYGL, I1PI95_ORYGL, I1PPL3_ORYGL, I1PQU2_ORYGL, I1PV04_ORYGL, I1PVR8_ORYGL, I1QT21_ORYGL, I1R820_ORYGL -> Mostly uncharacterized, incl. Vacuolar protein sorting-associated protein 62, and Respiratory burst
I1P069_ORYGL, I1P120_ORYGL, I1PPL3_ORYGL, I1PQU2_ORYGL, I1PV04_ORYGL, I1PVR8_ORYGL -> Mixed, incl. Respiratory burst, and Early nodulin-like protein domain
G2XLI9_ORYGL, I1NVV4_ORYGL, I1NZ45_ORYGL, I1P3X4_ORYGL, I1P4F5_ORYGL, I1P551_ORYGL, I1PD76_ORYGL, I1PE08_ORYGL, I1PI32_ORYGL, I1PJD2_ORYGL, I1PP81_ORYGL, I1PQ04_ORYGL, I1PQZ3_ORYGL, I1PYR1_ORYGL, I1PZN8_ORYGL, I1Q295_ORYGL, I1QDA4_ORYGL, I1QF67_ORYGL, I1QH38_ORYGL, I1QK25_ORYGL, I1R7L5_ORYGL -> Mostly uncharacterized, incl. Neprosin activation peptide, and AWPM-19-like family
G2XLI9_ORYGL, I1NZ45_ORYGL, I1P3X4_ORYGL, I1P551_ORYGL, I1PD76_ORYGL, I1PE08_ORYGL, I1PI32_ORYGL, I1PJD2_ORYGL, I1PP81_ORYGL, I1PQ04_ORYGL, I1PYR1_ORYGL, I1PZN8_ORYGL, I1QDA4_ORYGL, I1QF67_ORYGL, I1QK25_ORYGL, I1R7L5_ORYGL -> Mostly uncharacterized, incl. Neprosin activation peptide, and AWPM-19-like family
I1NZ45_ORYGL, I1P3X4_ORYGL, I1PE08_ORYGL, I1PI32_ORYGL, I1PP81_ORYGL, I1PQ04_ORYGL, I1PYR1_ORYGL, I1PZN8_ORYGL, I1QF67_ORYGL, I1QK25_ORYGL, I1R7L5_ORYGL -> Mostly uncharacterized, incl. AWPM-19-like family, and Plantacyanin
I1NZ45_ORYGL, I1P3X4_ORYGL, I1PI32_ORYGL, I1PYR1_ORYGL, I1PZN8_ORYGL, I1QF67_ORYGL -> Mixed, incl. AWPM-19-like family, and Plantacyanin
I1PE08_ORYGL, I1PP81_ORYGL, I1PQ04_ORYGL, I1QK25_ORYGL, I1R7L5_ORYGL -> Mixed, incl. RPM1-interacting protein 4/NOI4, and Formation of anatomical boundary
I1NSN7_ORYGL, I1NY87_ORYGL, I1P3K0_ORYGL, I1PGP7_ORYGL, I1PIV9_ORYGL, I1PKW2_ORYGL, I1PTE2_ORYGL, I1PWT0_ORYGL, I1PZ66_ORYGL, I1Q7N3_ORYGL, I1Q7N6_ORYGL, I1QK88_ORYGL, I1R0T7_ORYGL -> Mixed, incl. E3 ubiquitin-protein ligase BOI-like, and F-box protein AUF1-like
I1NY87_ORYGL, I1P3K0_ORYGL, I1PGP7_ORYGL, I1PIV9_ORYGL, I1PZ66_ORYGL, I1Q7N6_ORYGL, I1QK88_ORYGL -> Mixed, incl. DRM complex, and BTB/POZ domain-containing protein
I1NKI7_ORYGL, I1P8C4_ORYGL, I1PCH1_ORYGL, I1QJX9_ORYGL, I1QPY8_ORYGL, I1QYA8_ORYGL -> Mixed, incl. Zinc finger protein WIP, and COI1, F-box
I1NTZ3_ORYGL, I1PJT5_ORYGL, I1PZ79_ORYGL, I1Q217_ORYGL, I1Q225_ORYGL -> Mixed, incl. beta-N-acetylglucosaminylglycopeptide beta-1,4-galactosyltransferase activity, and BTB/POZ domain-containing protein
I1NL03_ORYGL, I1NRN7_ORYGL, I1NSJ5_ORYGL, I1NSY8_ORYGL, I1NTB4_ORYGL, I1NTL2_ORYGL, I1NUC0_ORYGL, I1NUM1_ORYGL, I1NW73_ORYGL, I1NXL1_ORYGL, I1NZB1_ORYGL, I1P2C5_ORYGL, I1P2E5_ORYGL, I1P331_ORYGL, I1P378_ORYGL, I1P380_ORYGL, I1P3B9_ORYGL, I1P3E9_ORYGL, I1P415_ORYGL, I1P6Q5_ORYGL, I1P7K7_ORYGL, I1PBS5_ORYGL, I1PCP2_ORYGL, I1PJA9_ORYGL, I1PLX8_ORYGL, I1PN13_ORYGL, I1PN33_ORYGL, I1PP02_ORYGL, I1PP50_ORYGL, I1PPZ2_ORYGL, I1PUK1_ORYGL, I1PW30_ORYGL, I1PWV6_ORYGL, I1PX74_ORYGL, I1PXU3_ORYGL, I1PYP3_ORYGL, I1PYQ8_ORYGL, I1PZ57_ORYGL, I1Q187_ORYGL, I1Q1F1_ORYGL, I1Q2J2_ORYGL, I1Q2K4_ORYGL, I1Q4P3_ORYGL, I1Q7N2_ORYGL, I1Q7P0_ORYGL, I1Q8J2_ORYGL, I1QBT5_ORYGL, I1QDB7_ORYGL, I1QDY2_ORYGL, I1QF39_ORYGL, I1QGG0_ORYGL, I1QJX2_ORYGL, I1QNW6_ORYGL, I1QNX3_ORYGL, I1QQ18_ORYGL, I1QV01_ORYGL, I1QW47_ORYGL, I1QWX6_ORYGL, I1R1G1_ORYGL, I1R1R7_ORYGL -> Mixed, incl. Putative S-adenosyl-L-methionine-dependent methyltransferase, and ALOG family
I1NL03_ORYGL, I1NRN7_ORYGL, I1NSJ5_ORYGL, I1NTB4_ORYGL, I1NTL2_ORYGL, I1NUC0_ORYGL, I1NUM1_ORYGL, I1P2C5_ORYGL, I1P2E5_ORYGL, I1P331_ORYGL, I1P378_ORYGL, I1P380_ORYGL, I1P3E9_ORYGL, I1P415_ORYGL, I1P6Q5_ORYGL, I1PBS5_ORYGL, I1PJA9_ORYGL, I1PLX8_ORYGL, I1PN13_ORYGL, I1PN33_ORYGL, I1PP50_ORYGL, I1PUK1_ORYGL, I1PW30_ORYGL, I1PWV6_ORYGL, I1PX74_ORYGL, I1PZ57_ORYGL, I1Q1F1_ORYGL, I1Q2J2_ORYGL, I1Q2K4_ORYGL, I1Q4P3_ORYGL, I1Q8J2_ORYGL, I1QDB7_ORYGL, I1QDY2_ORYGL, I1QNW6_ORYGL, I1QQ18_ORYGL, I1QV01_ORYGL, I1QW47_ORYGL, I1QWX6_ORYGL, I1R1G1_ORYGL, I1R1R7_ORYGL -> Mixed, incl. Putative S-adenosyl-L-methionine-dependent methyltransferase, and ALOG family
I1NL03_ORYGL, I1NRN7_ORYGL, I1NTL2_ORYGL, I1NUC0_ORYGL, I1NUM1_ORYGL, I1P2C5_ORYGL, I1P2E5_ORYGL, I1P331_ORYGL, I1P378_ORYGL, I1P380_ORYGL, I1P3E9_ORYGL, I1P415_ORYGL, I1PBS5_ORYGL, I1PJA9_ORYGL, I1PN13_ORYGL, I1PN33_ORYGL, I1PP50_ORYGL, I1PUK1_ORYGL, I1PW30_ORYGL, I1PWV6_ORYGL, I1PX74_ORYGL, I1PZ57_ORYGL, I1Q1F1_ORYGL, I1Q2J2_ORYGL, I1Q2K4_ORYGL, I1Q4P3_ORYGL, I1Q8J2_ORYGL, I1QDB7_ORYGL, I1QDY2_ORYGL, I1QNW6_ORYGL, I1QQ18_ORYGL, I1QV01_ORYGL, I1QW47_ORYGL, I1R1R7_ORYGL -> Mixed, incl. Putative S-adenosyl-L-methionine-dependent methyltransferase, and ALOG family
I1NL03_ORYGL, I1NUC0_ORYGL, I1NUM1_ORYGL, I1P378_ORYGL, I1P3E9_ORYGL, I1PBS5_ORYGL, I1PN13_ORYGL, I1PN33_ORYGL, I1PW30_ORYGL, I1PWV6_ORYGL, I1PZ57_ORYGL, I1Q1F1_ORYGL, I1Q2J2_ORYGL, I1Q2K4_ORYGL, I1Q4P3_ORYGL, I1QDB7_ORYGL, I1QQ18_ORYGL, I1QW47_ORYGL, I1R1R7_ORYGL -> Mixed, incl. Putative S-adenosyl-L-methionine-dependent methyltransferase, and Cystatin-like domain
I1NL03_ORYGL, I1NUC0_ORYGL, I1P378_ORYGL, I1PBS5_ORYGL, I1PN13_ORYGL, I1PN33_ORYGL, I1PZ57_ORYGL, I1Q2J2_ORYGL, I1Q2K4_ORYGL, I1QDB7_ORYGL, I1QQ18_ORYGL, I1QW47_ORYGL, I1R1R7_ORYGL -> Mixed, incl. Glycoprotein, and Transport of virus in host, cell to cell
